A KEGG organism pathway
Organism: Enterobacter pseudoroggenkampii (Prokaryotes > Bacteria > Enterobacteria > Enterobacter)
Genes are placed on KEGG's reference pathway by orthology. The organism may not use every step.

[Interactions and regulation (reference wiring, genes placed by orthology)]
- ptsI activates ptsH by phosphorylation.
- ptsH activates the complex of crr + ptsG, nagE, the complex of malX/QVH39_17295 [malX]/QVH39_18585 [malX] + crr, QVH39_17450 [scrA]/QVH39_12030 [scrA], the complex of ascF + crr, the complex of treB + crr, crr, the complex of celB group (celB, chbC, QVH39_18865 [celB], QVH39_00235 [celB], QVH39_03005 [celB], QVH39_06835 [celB], QVH39_11655 [celB], QVH39_11665 [celB]) + chbB group (chbB, QVH39_00240 [celA], QVH39_01060 [celA], QVH39_10805 [celA], QVH39_11660 [celA]) + chbA group (chbA, QVH39_00225 [celC], QVH39_01055 [celC], QVH39_11670 [celC]), QVH39_00670 [mtlA], the complex of QVH39_14095 [manZ] + manY + manX, the complex of agaV + agaE + agaW + agaF, agaF, the complex of QVH39_18245 [srlE] + srlB + srlA, the complex of ulaA/QVH39_16195 [ulaA] + ulaC/QVH39_16205 [ulaC] + ulaB/QVH39_16200 [ulaB] and QVH39_05270 [ptsG] by phosphorylation.
- The complex of crr + ptsG is linked to D-Glucose 6-phosphate (relation type not given).
- The complex of QVH39_14095 [manZ] + manY + manX is linked to D-Mannose 6-phosphate (relation type not given).
- QVH39_05270 [ptsG] is linked to D-Glucose 6-phosphate (relation type not given).
- nagE is linked to N-Acetyl-D-glucosamine 6-phosphate (relation type not given).
- The complex of malX/QVH39_17295 [malX]/QVH39_18585 [malX] + crr is linked to Maltose 6'-phosphate/D-Glucose 6-phosphate (relation type not given).
- QVH39_17450 [scrA]/QVH39_12030 [scrA] is linked to Sucrose 6-phosphate (relation type not given).
- The complex of ascF + crr is linked to Arbutin 6-phosphate/Salicin 6-phosphate/6-Phospho-beta-D-glucosyl-(1,4)-D-glucose (relation type not given).
- agaF is linked to D-Galactosamine 6-phosphate (relation type not given).
- The complex of agaV + agaE + agaW + agaF is linked to N-Acetyl-D-galactosamine 6-phosphate (relation type not given).
- crr is linked to N-Acetylmuramic acid 6-phosphate (relation type not given).
- The complex of treB + crr is linked to alpha,alpha'-Trehalose 6-phosphate (relation type not given).
- The complex of QVH39_18245 [srlE] + srlB + srlA is linked to Sorbitol 6-phosphate (relation type not given).
- QVH39_00670 [mtlA] is linked to D-Mannitol 1-phosphate (relation type not given).
- The complex of ulaA/QVH39_16195 [ulaA] + ulaC/QVH39_16205 [ulaC] + ulaB/QVH39_16200 [ulaB] is linked to L-Ascorbate 6-phosphate (relation type not given).
- The complex of celB group + chbB group + chbA group is linked to N,N'-Diacetylchitobiose 6'-phosphate/6-Phospho-beta-D-glucosyl-(1,4)-D-glucose (relation type not given).
- ptsI activates fruB/ptsH by phosphorylation.
- fruB/ptsH activates fruA by phosphorylation.
- D-Glucose is linked to the complex of crr + ptsG (relation type not given).
- D-Mannose is linked to the complex of QVH39_14095 [manZ] + manY + manX (relation type not given).
- fruK is linked to beta-D-Fructose 1,6-bisphosphate (relation type not given).
- N-Acetyl-D-glucosamine is linked to nagE (relation type not given).
- Maltose/D-Glucose is linked to the complex of malX/QVH39_17295 [malX]/QVH39_18585 [malX] + crr (relation type not given).
- D-Glucose/D-Glucoside is linked to QVH39_05270 [ptsG] (relation type not given).
- ptsP activates npr by phosphorylation.
- npr activates ptsN by phosphorylation.
- Sucrose is linked to QVH39_17450 [scrA]/QVH39_12030 [scrA] (relation type not given).
- Arbutin/Salicin/Cellobiose is linked to the complex of ascF + crr (relation type not given).
- N-Acetyl-D-galactosamine is linked to the complex of agaV + agaE + agaW + agaF (relation type not given).
- D-Galactosamine is linked to agaF (relation type not given).
- Nitrogen is linked to ptsN (relation type not given).
- alpha,alpha-Trehalose is linked to the complex of treB + crr (relation type not given).
- N-Acetylmuramate is linked to crr (relation type not given).
- D-Sorbitol is linked to the complex of QVH39_18245 [srlE] + srlB + srlA (relation type not given).
- Mannitol is linked to QVH39_00670 [mtlA] (relation type not given).
- Ascorbate is linked to the complex of ulaA/QVH39_16195 [ulaA] + ulaC/QVH39_16205 [ulaC] + ulaB/QVH39_16200 [ulaB] (relation type not given).
- Cellobiose/Chitobiose is linked to the complex of celB group + chbB group + chbA group (relation type not given).

[Genes]
- ptsI (QVH39_16715): phosphoenolpyruvate-protein phosphotransferase PtsI [K08483; EC 2.7.3.9]
- ptsH (QVH39_16710): phosphocarrier protein Hpr [K02784]
- QVH39_05270: PTS transporter subunit EIIC [K20118; EC 2.7.1.199]
- crr (QVH39_16720): PTS glucose transporter subunit IIA [K02777; EC 2.7.1.-]
- ptsG (QVH39_08755): PTS glucose transporter subunit IIBC [K02779; EC 2.7.1.199]
- nagE (QVH39_18300): N-acetylglucosamine-specific PTS transporter subunit IIBC [K02804; EC 2.7.1.193]
- nagE (QVH39_06195): N-acetylglucosamine-specific PTS transporter subunit IIBC [K02804; EC 2.7.1.193]
- QVH39_17295: PTS transporter subunit EIIC [K02791; EC 2.7.1.199, 2.7.1.208]
- QVH39_18585: maltose/glucose-specific PTS transporter subunit IIC [K02791; EC 2.7.1.199, 2.7.1.208]
- malX (QVH39_09935): maltose/glucose-specific PTS transporter subunit IIBC [K02791; EC 2.7.1.199, 2.7.1.208]
- QVH39_17450: PTS transporter subunit EIIC [K02810; EC 2.7.1.211]
- QVH39_12030: sucrose-specific PTS transporter subunit IIBC [K02810; EC 2.7.1.211]
- ascF (QVH39_18330): PTS cellobiose/arbutin/salicin transporter subunit IIBC [K02753; EC 2.7.1.-]
- QVH39_00095: alpha-glucoside-specific PTS transporter subunit IIBC [K02750; EC 2.7.1.208, 2.7.1.-]
- treB (QVH39_02465): PTS trehalose transporter subunit IIBC [K02819; EC 2.7.1.201]
- QVH39_00670: PTS mannitol transporter subunit IICBA [K02800; EC 2.7.1.197]
- QVH39_00225: PTS lactose/cellobiose transporter subunit IIA [K02759; EC 2.7.1.196, 2.7.1.205]
- QVH39_01055: PTS lactose/cellobiose transporter subunit IIA [K02759; EC 2.7.1.196, 2.7.1.205]
- chbA (QVH39_09235): PTS N,N'-diacetylchitobiose transporter subunit IIA [K02759; EC 2.7.1.196, 2.7.1.205]
- QVH39_11670: PTS lactose/cellobiose transporter subunit IIA [K02759; EC 2.7.1.196, 2.7.1.205]
- QVH39_00240: PTS sugar transporter subunit IIB [K02760; EC 2.7.1.196, 2.7.1.205]
- QVH39_01060: PTS sugar transporter subunit IIB [K02760; EC 2.7.1.196, 2.7.1.205]
- chbB (QVH39_09225): PTS N,N'-diacetylchitobiose transporter subunit IIB [K02760; EC 2.7.1.196, 2.7.1.205]
- QVH39_10805: PTS cellobiose transporter subunit IIB [K02760; EC 2.7.1.196, 2.7.1.205]
- QVH39_11660: PTS sugar transporter subunit IIB [K02760; EC 2.7.1.196, 2.7.1.205]
- celB (QVH39_17025): PTS cellobiose transporter subunit IIC [K02761]
- QVH39_18865: PTS transporter subunit EIIC [K02761]
- QVH39_00235: PTS sugar transporter subunit IIC [K02761]
- QVH39_03005: PTS sugar transporter subunit IIC [K02761]
- QVH39_06835: PTS transporter subunit EIIC [K02761]
- chbC (QVH39_09230): PTS N,N'-diacetylchitobiose transporter subunit IIC [K02761]
- QVH39_11655: PTS transporter subunit EIIC [K02761]
- QVH39_11665: PTS sugar transporter subunit IIC [K02761]
- manX (QVH39_14085): PTS mannose transporter subunit IIAB [K02794; EC 2.7.1.191]
- manY (QVH39_14090): PTS mannose transporter subunit IIC [K02795]
- QVH39_14095: PTS mannose transporter subunit IID [K02796]
- agaF (QVH39_20345): PTS galactosamine/N-acetylgalactosamine transporter subunit IIA [K02744; EC 2.7.1.-]
- agaV (QVH39_20330): PTS N-acetylgalactosamine transporter subunit IIB [K02745; EC 2.7.1.-]
- agaW (QVH39_20335): PTS N-acetylgalactosamine transporter subunit IIC [K02746]
- agaE (QVH39_20340): PTS N-acetylgalactosamine transporter subunit IID [K02747]
- srlB (QVH39_18250): PTS glucitol/sorbitol transporter subunit IIA [K02781; EC 2.7.1.198]
- QVH39_18245: PTS glucitol/sorbitol transporter subunit IIB [K02782; EC 2.7.1.198]
- srlA (QVH39_18240): PTS glucitol/sorbitol transporter subunit IIC [K02783]
- ulaC (QVH39_02115): PTS ascorbate transporter subunit IIA [K02821; EC 2.7.1.194]
- QVH39_16205: PTS sugar transporter subunit IIA [K02821; EC 2.7.1.194]
- ulaB (QVH39_02110): PTS ascorbate transporter subunit IIB [K02822; EC 2.7.1.194]
- QVH39_16200: PTS sugar transporter subunit IIB [K02822; EC 2.7.1.194]
- ulaA (QVH39_02105): PTS ascorbate transporter subunit IIC [K03475]
- QVH39_16195: PTS ascorbate transporter subunit IIC [K03475]
- fruB (QVH39_15745): fused PTS fructose transporter subunit IIA/HPr protein [K11183; EC 2.7.1.202]
- fruA (QVH39_15735): PTS fructose transporter subunit IIBC [K02770; EC 2.7.1.202]
- fruK (QVH39_15740): 1-phosphofructokinase [K00882; EC 2.7.1.56]
- ptsP (QVH39_18810): phosphoenolpyruvate--protein phosphotransferase [K08484; EC 2.7.3.9]
- npr (QVH39_20675): PTS phosphocarrier protein NPr [K08485]
- ptsN (QVH39_20665): PTS IIA-like nitrogen regulatory protein PtsN [K02806; EC 2.7.1.-]

The pathway described above: Phosphotransferase system (PTS) - Enterobacter pseudoroggenkampii
KEGG pathway epu02060
Class: Environmental Information Processing > Membrane transport
